Organism: Rattus norvegicus (translated from human by orthology)

Regulation collected from pathway and interaction resources:
Tgfbr1 acts on [this gene product] [HPRD, PhosphoPoint; PMID 15761153]
A0A0G2JSI8 regulates transcription of [this gene product] [HTRIdb; PMID 20610535]

Target: A0A8I6ARL7
Identifier: A0A8I6ARL7